A KEGG organism pathway
Organism: Anolis carolinensis (green anole) (Eukaryotes > Animals > Reptiles > Squamata)
The steps and any description are KEGG's general ones. This genome's genes are matched to them by orthology.

Interactions and regulation (reference wiring, genes placed by orthology):
Key: -> activation, -| inhibition, => induced expression, =| repressed expression, --- binding, -+- dissociation, ..> indirect effect, -/- lost interaction, ... state change.
the complex of trdn + asph + ryr2 --- casq2
Calcium cation --- tnnc1
tnnc1 --- tnni3; tnnt2
tnni3 --- tnnt2
tnni3 -+- actc1/100564866 [ACTC1]/100566451 [ACTC1]
tnnt2 --- tpm1 group (tpm1, tpm3, tpm4, 103282363 [TPM1])
tpm1 group --- actc1/100564866 [ACTC1]/100566451 [ACTC1]
actc1/100564866 [ACTC1]/100566451 [ACTC1] --- myh7 group (myh7, myl2, myl3, myl4, 100567683 [MYH6_7])
Calcium cation -+- tnnc1
tnni3 --- actc1/100564866 [ACTC1]/100566451 [ACTC1]
tnnt2 --- tnnc1
actc1/100564866 [ACTC1]/100566451 [ACTC1] -+- myh7 group

Genes:
100565991: ubiquinol-cytochrome c reductase iron-sulfur subunit [K00411; EC 7.1.1.8]
CYTB (6385978): ubiquinol-cytochrome c reductase cytochrome b subunit [K00412]
100564554: ubiquinol-cytochrome c reductase cytochrome c1 subunit [K00413]
100558006: cytochrome b-c1 complex subunit 1, mitochondrial [K00414]
100568017: cytochrome b-c1 complex subunit 2, mitochondrial [K00415]
100560644: ubiquinol-cytochrome c reductase subunit 6 [K00416]
100564580: ubiquinol-cytochrome c reductase subunit 7 [K00417]
100563690: ubiquinol-cytochrome c reductase subunit 8 [K00418]
100559626: ubiquinol-cytochrome c reductase subunit 9 [K00419]
asph (100563401): aspartate beta-hydroxylase [K00476; EC 1.14.11.16]
fxyd2 (103281397): sodium/potassium-transporting ATPase subunit gamma [K01538]
100554397: sodium/potassium-transporting ATPase subunit alpha-2 [K01539; EC 7.2.2.13]
atp1a2 (100557516): sodium/potassium-transporting ATPase subunit alpha-2 [K01539; EC 7.2.2.13]
100564542: sodium/potassium-transporting ATPase subunit alpha-1 [K01539; EC 7.2.2.13]
atp1b3 (100556957): sodium/potassium-transporting ATPase subunit beta [K01540]
atp1b4 (100557723): sodium/potassium-transporting ATPase subunit beta [K01540]
atp1b1 (100557885): sodium/potassium-transporting ATPase subunit beta [K01540]
atp1b2 (100562654): sodium/potassium-transporting ATPase subunit beta [K01540]
COX1 (6385977): cytochrome c oxidase subunit 1 [K02256; EC 7.1.1.9]
COX2 (6385975): cytochrome c oxidase subunit 2 [K02261]
COX3 (6385983): cytochrome c oxidase subunit 3 [K02262]
100553736: cytochrome c oxidase subunit 5a [K02264]
100556334: cytochrome c oxidase subunit 6A1, mitochondrial [K02266]
100560876: cytochrome c oxidase subunit 6c [K02268]
100561418: cytochrome c oxidase subunit 7c [K02272]
cacna1c (100553244): calcium voltage-gated channel subunit alpha1 C [K04850]
cacna1d (100554865): calcium voltage-gated channel subunit alpha1 D [K04851]
cacna1f (100565753): calcium voltage-gated channel subunit alpha1 F [K04853]
cacna1s (100551605): calcium voltage-gated channel subunit alpha1 S [K04857]
cacna2d1 (100566428): voltage-dependent calcium channel alpha-2/delta-1 [K04858]
cacna2d2 (100564773): voltage-dependent calcium channel alpha-2/delta-2 [K04859]
cacna2d3 (100555458): voltage-dependent calcium channel alpha-2/delta-3 [K04860]
cacna2d4 (100553057): voltage-dependent calcium channel alpha-2/delta-4 [K04861]
cacnb1 (100564526): voltage-dependent calcium channel beta-1 [K04862]
cacnb2 (100552594): voltage-dependent calcium channel beta-2 [K04863]
cacnb3 (100557874): voltage-dependent calcium channel beta-3 [K04864]
cacnb4 (100337606): voltage-dependent calcium channel beta-4 [K04865]
cacng1 (100551551): voltage-dependent calcium channel gamma-1 [K04866]
cacng2 (100556391): voltage-dependent calcium channel gamma-2 [K04867]
cacng4 (100566627): voltage-dependent calcium channel gamma-4 [K04869]
cacng5 (100568122): voltage-dependent calcium channel gamma-5 [K04870]
cacng6 (100559883): voltage-dependent calcium channel gamma-6 [K04871]
cacng7 (100558169): voltage-dependent calcium channel gamma-7 [K04872]
cacng8 (103280216): voltage-dependent calcium channel gamma-8 [K04873]
ryr2 (100555710): ryanodine receptor 2 [K04962]
slc9a1 (100555032): solute carrier family 9 (sodium/hydrogen exchanger), member 1 [K05742]
slc8a3 (100552737): solute carrier family 8 member A3 [K05849]
slc8a1 (100558452): solute carrier family 8 member A1 [K05849]
100567949: sodium/calcium exchanger 1 [K05849]
atp2a1 (100554310): ATPase sarcoplasmic/endoplasmic reticulum Ca2+ transporting 1 [K05853; EC 7.2.2.10]
atp2a2 (100554752): ATPase sarcoplasmic/endoplasmic reticulum Ca2+ transporting 2 [K05853; EC 7.2.2.10]
tnnc1 (100551526): troponin C1, slow skeletal and cardiac type [K05865]
tpm3 (100555890): tropomyosin 3 [K09290]
myl2 (100566191): myosin regulatory light chain 2 [K10351]
tpm1 (100555770): tropomyosin alpha-1 chain [K10373]
103282363: tropomyosin alpha-1 chain [K10373]
tpm4 (100567759): tropomyosin 4 [K10375]
slc9a6 (100554712): solute carrier family 9 (sodium/hydrogen exchanger), member 6/7 [K12041]
slc9a7 (100565367): solute carrier family 9 (sodium/hydrogen exchanger), member 6/7 [K12041]
tnni3 (100564471): troponin I, cardiac muscle [K12044]
tnnt2 (100553772): troponin T, cardiac muscle [K12045]
actc1 (100560364): actin, alpha, cardiac muscle 1 [K12314]
100564866: actin, alpha skeletal muscle B [K12314]
100566451: actin, alpha cardiac muscle 1 [K12314]
myl3 (100557845): myosin light chain 3 [K12749]
myl4 (100558684): myosin light chain 4 [K12750]
myh7 (100567487): myosin heavy chain 6/7 [K17751]
100567683: myosin heavy chain 6/7 [K17751]
casq2 (100566014): calsequestrin-2 [K23445]
trdn (100568083): triadin [K23449]

The pathway described above: Cardiac muscle contraction - Anolis carolinensis (green anole)
KEGG pathway acs04260
Class: Organismal Systems > Circulatory system

Contraction of the heart is a complex process initiated by the electrical excitation of cardiac myocytes (excitation-contraction coupling, ECC). In cardiac myocytes, Ca2+ influx induced by activation of voltage-dependent L-type Ca channels (DHP receptors) upon membrane depolarization triggers the release of Ca2+ via Ca2+ release channels (ryanodine receptors) of sarcoplasmic reticulum (SR) through a Ca2+ -induced Ca release (CICR) mechanism. Ca2+ ions released via the CICR mechanism diffuse through the cytosolic space to contractile proteins to bind to troponinC resulting in the release of inhibition induced by troponinI. The Ca2+ binding to troponinC thereby triggers the sliding of thin and thick filaments, that is, the activation of a crossbridge and subsequent cardiac force development and/or cell shortening. Recovery occurs as Ca2+ is pumped out of the cell by the Na+/Ca2+ exchanger (NCX) or is returned to the sarcoplasmic reticulum (SR) by sarco(endo)plasmic Ca2+ -ATPase (SERCA) pumps on the non-junctional region of the SR.
